Organism: Bythopirellula goksoeyrii. Proteins placed by automatic annotation (unreviewed entries).

Sub-pathway: L-methionine from S-methyl-5-thio-alpha-D-ribose 1-phosphate
Step 1 of 6: S-methyl-5-thioribose-1-phosphate isomerase (EC 5.3.1.23). Genes: mtnA (Pr1d_09340, A0A5B9Q7F4)
  5-(methylsulfanyl)-alpha-D-ribose 1-phosphate = 5-(methylsulfanyl)-D-ribulose 1-phosphate [RHEA:19989]

Pathway: L-methionine biosynthesis via salvage pathway (amino-acid biosynthesis) in Bythopirellula goksoeyrii.
